One subsystem of EMBL GEMs Paenibacillus borealis DSM 13188, a genome-scale metabolic model of Paenibacillus borealis DSM 13188: 8 reactions and 3 genes.
The model file names no subsystems; reactions are grouped by the subsystem or pathway that their identifiers have in BiGG, VMH, KEGG or MetaCyc, so a group may be only a fragment of its pathway.

reaction | equation | compartment | EC | gene rule | PMID
FMN dependent monooxygenase  ethanesulfonate | O2 + Ethanesulfonate + Flavin mononucleotide reduced -> Acetaldehyde + FMN + H+ + H2O + Sulfite | cytosol | - | WP_042216504.1 | -
Sulfite reductase  NADPH2 | 4 H+ + 3 NADPH + Sulfite -> 3 H2O + Hydrogen sulfide + 3 NADP+ | cytosol | 1.8.1.2 | WP_042219767.1 or WP_042219769.1 | -
FmnRD dependent monooxygenase  methanesulfonate | Methanesulfonate + O2 + Flavin mononucleotide reduced -> Formaldehyde + FMN + H+ + H2O + Sulfite | cytosol | - | WP_042216504.1 | -
FMN dependent monooxygenase  butanesulfonate | O2 + Butanesulfonate + Flavin mononucleotide reduced -> Butanal + FMN + H+ + H2O + Sulfite | cytosol | - | WP_042216504.1 | -
FMN dependent monooxygenase  hexanesulfonate | O2 + Flavin mononucleotide reduced + Hexanesulfonate -> FMN + H+ + H2O + Sulfite + Hexanal | cytosol | - | WP_042216504.1 | -
FMN dependent monooxygenase  taurine | O2 + Taurine + Flavin mononucleotide reduced -> FMN + H+ + H2O + Sulfite + Aminoacetaldehyde | cytosol | - | WP_042216504.1 | -
FMN dependent monooxygenase  sulfoacetate | O2 + Flavin mononucleotide reduced + Sulfoacetate -> FMN + Glyoxylate + H+ + H2O + Sulfite | cytosol | - | WP_042216504.1 | -
FMN dependent monooxygenase  isethionate | O2 + Flavin mononucleotide reduced + Isethionate -> FMN + Glycolaldehyde + H+ + H2O + Sulfite | cytosol | - | WP_042216504.1 | -

Subsystem: Phosphate and sulfur